Tetrahydrofolate biosynthesis in Nocardia wallacei

Class: Cofactor biosynthesis. Proteins placed by automatic annotation (unreviewed entries).

Sub-pathway: 2-amino-4-hydroxy-6-hydroxymethyl-7,8-dihydropteridine diphosphate from 7,8-dihydroneopterin triphosphate
Step 3 of 4: dihydroneopterin aldolase (EC 4.1.2.25); 7,8-dihydroneopterin oxygenase (EC 1.13.11.81). Genes: folB (NWFMUON74_04210, A0A7G1KEV5)
  7,8-dihydroneopterin = 6-hydroxymethyl-7,8-dihydropterin + glycolaldehyde [RHEA:10540]
  7,8-dihydroneopterin + O2 = 7,8-dihydroxanthopterin + glycolaldehyde + formate + H(+) [RHEA:45332]
Step 4 of 4: 2-amino-4-hydroxy-6-hydroxymethyldihydropteridine diphosphokinase (EC 2.7.6.3). Genes: NWFMUON74_04220 (A0A7G1KCM6)
  6-hydroxymethyl-7,8-dihydropterin + ATP = (7,8-dihydropterin-6-yl)methyl diphosphate + AMP + H(+) [RHEA:11412]

Sub-pathway: 7,8-dihydrofolate from 2-amino-4-hydroxy-6-hydroxymethyl-7,8-dihydropteridine diphosphate and 4-aminobenzoate
Step 1 of 2: dihydropteroate synthase (EC 2.5.1.15). Genes: folP (NWFMUON74_04200, A0A7G1KBV6)
  (7,8-dihydropterin-6-yl)methyl diphosphate + 4-aminobenzoate = 7,8-dihydropteroate + diphosphate [RHEA:19949]

Sub-pathway: 5,6,7,8-tetrahydrofolate from 7,8-dihydrofolate
Step 1 of 1: dihydrofolate reductase (EC 1.5.1.3). Genes: folA (NWFMUON74_15380, A0A7G1KGS6), NWFMUON74_63860 (A0A7G1KZU0)
  (6S)-5,6,7,8-tetrahydrofolate + NADP(+) = 7,8-dihydrofolate + NADPH + H(+) [RHEA:15009]

Not placed at a step:
Other members. Genes: NWFMUON74_12250 (A0A7G1KGR7)
